Organism: Oryzihumus leptocrescens. Proteins placed by automatic annotation (unreviewed entries).

Sub-pathway: D-glyceraldehyde 3-phosphate and glycerone phosphate from D-glucose
Step 3 of 4: diphosphate--fructose-6-phosphate 1-phosphotransferase (EC 2.7.1.90). Genes: pfp (FB474_1939, A0A542ZJN6)
  beta-D-fructose 6-phosphate + diphosphate = beta-D-fructose 1,6-bisphosphate + phosphate + H(+) [RHEA:13613]
Step 4 of 4: fructose-bisphosphate aldolase (EC 4.1.2.13). Genes: FB474_4076 (A0A542Z7Z5), FB474_2127 (A0A542ZKN8)
  beta-D-fructose 1,6-bisphosphate = D-glyceraldehyde 3-phosphate + dihydroxyacetone phosphate [RHEA:14729]

Sub-pathway: D-glyceraldehyde 3-phosphate from glycerone phosphate
Step 1 of 1: triose-phosphate isomerase (EC 5.3.1.1). Genes: tpiA (FB474_2041, A0A542ZJW1)
  D-glyceraldehyde 3-phosphate = dihydroxyacetone phosphate [RHEA:18585]

Sub-pathway: pyruvate from D-glyceraldehyde 3-phosphate
Step 2 of 5: phosphoglycerate kinase (EC 2.7.2.3). Genes: pgk (FB474_2042, A0A542ZJW2)
  (2R)-3-phosphoglycerate + ATP = (2R)-3-phospho-glyceroyl phosphate + ADP [RHEA:14801]
Step 3 of 5: phosphoglycerate mutase (2,3-diphosphoglycerate-dependent) (EC 5.4.2.11); phosphoglycerate mutase (2,3-diphosphoglycerate-independent) (EC 5.4.2.12). Genes: gpmA (FB474_3231, A0A542ZN67)
  (2R)-2-phosphoglycerate = (2R)-3-phosphoglycerate [RHEA:15901]
Step 4 of 5: phosphopyruvate hydratase (EC 4.2.1.11). Genes: eno (FB474_0426, A0A542ZFS2)
  (2R)-2-phosphoglycerate = phosphoenolpyruvate + H2O [RHEA:10164]
Step 5 of 5: pyruvate kinase (EC 2.7.1.40). Genes: FB474_2094 (A0A542ZK11)
  pyruvate + ATP = phosphoenolpyruvate + ADP + H(+) [RHEA:18157]

Pathway: glycolysis (carbohydrate degradation) in Oryzihumus leptocrescens.
